S-adenosyl-L-methionine biosynthesis in Labedella phragmitis

Class: Amino-acid biosynthesis. Proteins placed by automatic annotation (unreviewed entries).

Sub-pathway: S-adenosyl-L-methionine from L-methionine
Step 1 of 1: methionine adenosyltransferase (EC 2.5.1.6). Genes: metK (ELQ90_06375, A0A3S4DHF6)
  L-methionine + ATP + H2O = S-adenosyl-L-methionine + phosphate + diphosphate [RHEA:21080]
